Propanoate metabolism in Bacteroides faecalis
Subsystem of 2447885.3 (emmamglass/ProbioticsAndWomensHealth), a genome-scale metabolic model of Bacteroides faecalis. It holds 10 reactions and 13 genes.
The model file names no subsystems; reactions are grouped by the subsystem or pathway that their identifiers have in BiGG, VMH, KEGG or MetaCyc, so a group may be only a fragment of its pathway.
Gene identifiers with a prefix, such as thv:ADU37_CDS00650, appear to be sequence matches in KEGG and can belong to other species.

1. Propanoate:CoA ligase (ADP-forming), EC 6.2.1.13
   Propionate + ATP + CoA <-> Propionyl-CoA + ADP + Phosphate  (cytosol)
   Genes: thv:ADU37_CDS00650

2. 2-oxobutanoate:ferredoxin 2-oxidoreductase (CoA-propanoylating), EC 1.2.7.1, 1.2.7.2
   2-Oxobutyrate + CoA + 2 Oxidizedferredoxin <-> CO2 + H+ + Propionyl-CoA + 2 Reducedferredoxin  (cytosol)
   Genes: pyw:PYWP30_00202

3. Propionyladenylate:Coa Propionyltransferase, EC 6.2.1.1, 6.2.1.17
   CoA + Propionyladenylate <-> AMP + H+ + Propionyl-CoA  (cytosol)
   Genes: rch:RUM_09930 or bcae:A4V03_00805

4. 2-Oxobutanoate formate lyase, EC 2.3.1.-, 2.3.1.54
   CoA + 2-Oxobutyrate <-> Formate + Propionyl-CoA  (cytosol)
   Genes: bcae:A4V03_10715

5. PTAALT-RXN, EC 2.3.1.-, 2.3.1.222, 2.3.1.8
   Phosphate + Propionyl-CoA <-> CoA + Propionyl phosphate  (cytosol)
   Genes: bxy:BXY_29760

6. ATP:propanoate phosphotransferase, EC 2.7.2.1, 2.7.2.15
   ATP + Propionate <-> Propionyl phosphate + ADP  (cytosol)
   Genes: bcae:A4V03_00530

7. ATP:propanoate adenyltransferase, EC 6.2.1.1, 6.2.1.17
   ATP + Propionate -> Propionyladenylate + PPi  (cytosol)
   Genes: rch:RUM_09930 or bcae:A4V03_00805

8. Glycerone-Phosphate Phosphate-Lyase (Methylglyoxal-Forming), EC 4.2.3.3
   Glycerone-phosphate -> 2-Oxopropanal + Phosphate  (cytosol)
   Genes: bth:BT_2150 or btho:Btheta7330_01642

9. R02528, EC 1.1.1.-
   NADPH + H+ + 2-Oxopropanal <-> Acetol + NADP  (cytosol)
   Genes: smul:SMUL_2638 or salm:D0Y50_00755 or bdh:GV66_01165

10. Propane-1,2-diol:NAD+ oxidoreductase, EC 1.1.1.77
   1,2-Propanediol + NAD <-> NADH + H+ + L-Lactaldehyde  (cytosol)
   Genes: bth:BT_3767